A KEGG organism pathway
Organism: Jeotgalibaca ciconiae (Prokaryotes > Bacteria > Bacilli > Jeotgalibaca)
Genes are placed on KEGG's reference pathway by orthology. The organism may not use every step.

[Reactions]
* Acetyl-CoA => Acetoacetyl-CoA. 2 Acetyl-CoA <=> CoA + Acetoacetyl-CoA (R00238, EC 2.3.1.9). Catalysed by acetyl-CoA C-acetyltransferase: EJN90_01715.
* Glycine => L-Serine. 5,10-Methylenetetrahydrofolate + Glycine + H2O <=> Tetrahydrofolate + L-Serine (R00945, EC 2.1.2.1). Catalysed by glycine hydroxymethyltransferase: EJN90_00470.
* Glycine => Ammonia. Glycine + Tetrahydrofolate + NAD+ <=> 5,10-Methylenetetrahydrofolate + Ammonia + CO2 + NADH + H+ (R01221, EC 1.4.1.27). Catalysed by glycine cleavage system P protein (glycine dehydrogenase) subunit 1: EJN90_00840; glycine cleavage system P protein (glycine dehydrogenase) subunit 2: EJN90_00835; dihydrolipoyl dehydrogenase: lpdA (EJN90_11240); glycine cleavage system T protein (aminomethyltransferase): gcvT (EJN90_00850); glycine cleavage system H protein: EJN90_00245, gcvH (EJN90_00845).
* Acetyl-CoA + Oxaloacetate <=> Citrate. Citrate + CoA <=> Acetyl-CoA + H2O + Oxaloacetate (R00351, EC 2.3.3.5). Catalysed by 2-methylcitrate synthase: EJN90_00385.
* Citrate <=> cis-Aconitate. Citrate <=> cis-Aconitate + H2O (R01325, EC 4.2.1.3). Catalysed by aconitate hydratase A / 2-methylisocitrate dehydratase: acnA (EJN90_00390).
* cis-Aconitate <=> Isocitrate. Isocitrate <=> cis-Aconitate + H2O (R01900, EC 4.2.1.3). Catalysed by aconitate hydratase A / 2-methylisocitrate dehydratase: acnA.
* L-Glutamate => L-Glutamine. ATP + L-Glutamate + Ammonia <=> ADP + Orthophosphate + L-Glutamine (R00253, EC 6.3.1.2). Catalysed by glutamine synthetase: glnA (EJN90_05785).
* D-Glycerate => 2-Phospho-D-glycerate. D-Glycerate + ATP <=> 2-Phospho-D-glycerate + ADP (R08572, EC 2.7.1.165). Catalysed by glycerate 2-kinase: EJN90_09480.
* 4-Hydroxy-2-oxoglutarate <=> Pyruvate + Glyoxylate (R00470, EC 4.1.3.42). Catalysed by 2-dehydro-3-deoxyphosphogluconate aldolase / (4S)-4-hydroxy-2-oxoglutarate aldolase: eda (EJN90_03925).
* Ethylene glycol <=> Glycolaldehyde. Ethylene glycol + NAD+ <=> Glycolaldehyde + NADH + H+ (R01781, EC 1.1.1.77). Catalysed by lactaldehyde reductase: EJN90_12235.

The pathway described above: Glyoxylate and dicarboxylate metabolism - Jeotgalibaca ciconiae
KEGG pathway jeh00630
Class: Metabolism > Carbohydrate metabolism

[Modules complete in this genome]
* Glycine cleavage system (M00621)
